Organism: Anaerobacillus alkaliphilus. Proteins placed by automatic annotation (unreviewed entries).

Sub-pathway: chorismate from D-erythrose 4-phosphate and phosphoenolpyruvate
Step 2 of 7: 3-dehydroquinate synthase (EC 4.2.3.4). Genes: aroB (DS745_00735, A0A4Q0VWU4)
  7-phospho-2-dehydro-3-deoxy-D-arabino-heptonate = 3-dehydroquinate + phosphate [RHEA:21968]
Step 3 of 7: 3-dehydroquinate dehydratase (EC 4.2.1.10). Genes: aroQ (DS745_14895, A0A4Q0VR07)
  3-dehydroquinate = 3-dehydroshikimate + H2O [RHEA:21096]
Step 4 of 7: shikimate dehydrogenase (NADP(+)) (EC 1.1.1.25). Genes: aroE (DS745_14100, A0A4Q0VSN6)
  shikimate + NADP(+) = 3-dehydroshikimate + NADPH + H(+) [RHEA:17737]
Step 5 of 7: shikimate kinase (EC 2.7.1.71). Genes: aroK (DS745_14800, A0A4Q0VSK6)
  shikimate + ATP = 3-phosphoshikimate + ADP + H(+) [RHEA:13121]
Step 6 of 7: 3-phosphoshikimate 1-carboxyvinyltransferase (EC 2.5.1.19). Genes: aroA (DS745_00785, A0A4Q0VXW4)
  3-phosphoshikimate + phosphoenolpyruvate = 5-O-(1-carboxyvinyl)-3-phosphoshikimate + phosphate [RHEA:21256]
Step 7 of 7: chorismate synthase (EC 4.2.3.5). Genes: aroC (DS745_00730, A0A4Q0VXV4)
  5-O-(1-carboxyvinyl)-3-phosphoshikimate = chorismate + phosphate [RHEA:21020]

Pathway: chorismate biosynthesis (metabolic intermediate biosynthesis) in Anaerobacillus alkaliphilus.
